MapMan bin: Coenzyme metabolism > tetrapyrrol biosynthesis > 5-aminolevulinic acid formation > glutamyl-tRNA reductase regulation > regulatory factor (FLU)
Species: Citrus clementina
Database: MapMan bin assignment (PLAZA 5.0)
Identifier: 7.12.1.3.1
Parent bin: Coenzyme metabolism > tetrapyrrol biosynthesis > 5-aminolevulinic acid formation > glutamyl-tRNA reductase regulation

Genes assigned to this bin (1):
- LOC18036550 (protein FLUORESCENT IN BLUE LIGHT, chloroplastic)
